Target: COPG1
Organism: Homo sapiens
Evidence: text mining, prediction, high-throughput screens or automatic expansion of pathway diagrams; not curated as such by hand
Identifier: Q9Y678
Protein name: Coatomer subunit gamma-1

Text-mined or predicted regulation:
Transcription factors without a cited paper, each regulates transcription of COPG1: CEBPA, CTCF, ETS1, FOS, MITF, TFAP2C [PAZAR, DoRothEA confidence D]; EP300, GATA2, TAL1 [ENCODE-distal]; GLYR1 [ReMap, DoRothEA confidence D]; STAT1 [ARACNe-GTEx, PAZAR, DoRothEA confidence D]